Fatty acid biosynthesis in Streptomyces sviceus ATCC 29083

Class: Lipid metabolism. Proteins placed by automatic annotation (unreviewed entries).

Member: beta-ketoacyl-[acyl-carrier-protein] synthase III (EC 2.3.1.180). Genes: fabH (SSEG_09896, B5I2K7)
  malonyl-[ACP] + acetyl-CoA + H(+) = 3-oxobutanoyl-[ACP] + CO2 + CoA [RHEA:12080]
Member: 3-oxoacyl-[acyl-carrier-protein] reductase (EC 1.1.1.100). Genes: SSEG_05845 (B5I2W2)
  a (3R)-hydroxyacyl-[ACP] + NADP(+) = a 3-oxoacyl-[ACP] + NADPH + H(+) [RHEA:17397]
Member: beta-ketoacyl-[acyl-carrier-protein] synthase I (EC 2.3.1.41); beta-ketoacyl-[acyl-carrier-protein] synthase II (EC 2.3.1.179). Genes: SSEG_06113 (B5I2K5)
  a fatty acyl-[ACP] + malonyl-[ACP] + H(+) = a 3-oxoacyl-[ACP] + holo-[ACP] + CO2 [RHEA:22836]
  (9Z)-hexadecenoyl-[ACP] + malonyl-[ACP] + H(+) = 3-oxo-(11Z)-octadecenoyl-[ACP] + holo-[ACP] + CO2 [RHEA:55040]
Other members. Genes: acpP (SSEG_06114, B5I2K6)
